Biotin biosynthesis in Phytobacter MRY16-398

Genome GCF_003925915.1 (Gammaproteobacteria); 6 of 8 orthologous groups present.

- UbiE, Ubiquinone/menaquinone biosynthesis C-methylase UbiE/MenG (COG2226): MRY16398_RS01350 (WP_125123751.1, 246 aa), MRY16398_RS17655 (WP_039079535.1, 271 aa), MRY16398_RS20335 (WP_071195586.1, 250 aa), MRY16398_RS23400 (WP_125125283.1, 238 aa), MRY16398_RS23415 (WP_039076788.1, 256 aa), MRY16398_RS27615 (WP_039077057.1, 251 aa)
- BioF, 7-keto-8-aminopelargonate synthetase (COG0156; EC 2.3.1.47): MRY16398_RS00680 (WP_039080129.1, 398 aa), MRY16398_RS20340 (WP_125125083.1, 384 aa)
  6-carboxyhexanoyl-[ACP] + L-alanine + H(+) = (8S)-8-amino-7-oxononanoate + holo-[ACP] + CO2
- BioA, Adenosylmethionine-8-amino-7-oxononanoate aminotransferase (COG0161; EC 2.6.1.62): MRY16398_RS16825 (WP_039079387.1, 447 aa), MRY16398_RS20350 (WP_125125084.1, 429 aa)
  (8S)-8-amino-7-oxononanoate + S-adenosyl-L-methionine = S-adenosyl-4-methylsulfanyl-2-oxobutanoate + (7R,8S)-7,8-diammoniononanoate
- BioD, Dethiobiotin synthetase (COG0132; EC 6.3.3.3): MRY16398_RS13355 (WP_039078846.1, 231 aa), MRY16398_RS20330 (WP_071195587.1, 240 aa)
  (7R,8S)-7,8-diammoniononanoate + CO2 + ATP = (4R,5S)-dethiobiotin + ADP + phosphate + 3 H(+)
- BioB, Biotin synthase (COG0502; EC 2.8.1.6): MRY16398_RS20345 (WP_039077245.1, 346 aa)
  (4R,5S)-dethiobiotin + (sulfur carrier)-SH + 2 reduced [2Fe-2S]-[ferredoxin] + 2 S-adenosyl-L-methionine = (sulfur carrier)-H + biotin + 2 5'-deoxyadenosine + 2 L-methionine + 2 oxidized [2Fe-2S]-[ferredoxin]
- BirA2, Biotin-protein ligase (COG0340; EC 6.3.4.15): MRY16398_RS27500 (WP_125125555.1, 320 aa)
  biotin + L-lysyl-[protein] + ATP = N(6)-biotinyl-L-lysyl-[protein] + AMP + diphosphate + H(+)
Not found in this genome: CypX (COG2124), BioW (COG1424)
